Pentose phosphate pathway - Leptogranulimonas caecicola
KEGG pathway lcal00030
Organism: Leptogranulimonas caecicola (Prokaryotes > Bacteria > Actinomycetota > Leptogranulimonas)
Genes are placed on KEGG's reference pathway by orthology. The organism may not use every step.
Class: Metabolism > Carbohydrate metabolism

## Pentose phosphate pathway, non-oxidative phase, fructose-6P => ribose-5P (module M00007, complete in this genome)
1) D-Fructose 6-phosphate + D-Glyceraldehyde 3-phosphate <=> D-Erythrose 4-phosphate + D-Xylulose 5-phosphate (R01067, EC 2.2.1.1). Catalysed by transketolase: ATTO_00940, ATTO_00950.
2) D-Erythrose 4-phosphate + D-Fructose 6-phosphate <=> Sedoheptulose 7-phosphate + D-Glyceraldehyde 3-phosphate. Sedoheptulose 7-phosphate + D-Glyceraldehyde 3-phosphate <=> D-Erythrose 4-phosphate + D-Fructose 6-phosphate (R08575, EC 2.2.1.2). Catalysed by transaldolase: tal (ATTO_00970).
3) Sedoheptulose 7-phosphate + D-Glyceraldehyde 3-phosphate <=> D-Ribose 5-phosphate + D-Xylulose 5-phosphate (R01641, EC 2.2.1.1). Catalysed by transketolase: ATTO_00940, ATTO_00950.
4) D-Xylulose 5-phosphate <=> D-Ribulose 5-phosphate. D-Ribulose 5-phosphate <=> D-Xylulose 5-phosphate (R01529, EC 5.1.3.1). Catalysed by ribulose-phosphate 3-epimerase: ATTO_01490, rpe (ATTO_07090).
5) D-Ribulose 5-phosphate <=> D-Ribose 5-phosphate. D-Ribose 5-phosphate <=> D-Ribulose 5-phosphate (R01056, EC 5.3.1.6). Catalysed by ribose 5-phosphate isomerase B: ATTO_01910.

## Pentose phosphate pathway (Pentose phosphate cycle) (module M00004, partly present)
1) beta-D-Glucose 6-phosphate => D-Glucono-1,5-lactone 6-phosphate. Reaction R02736 or R10907. No gene is listed for this step.
2) D-Glucono-1,5-lactone 6-phosphate => 6-Phospho-D-gluconate. Reaction R02035. No gene is listed for this step.
3) 6-Phospho-D-gluconate => D-Ribulose 5-phosphate. Reaction R01528 or R10221. No gene is listed for this step.
4) D-Ribulose 5-phosphate <=> D-Xylulose 5-phosphate. Reaction R01529 (ATTO_01490, rpe), as in step 4 of module M00007.
5) From the product of step 3: D-Ribulose 5-phosphate <=> D-Ribose 5-phosphate. Reaction R01056 (ATTO_01910), as in step 5 of module M00007.
6) D-Ribose 5-phosphate + D-Xylulose 5-phosphate <=> Sedoheptulose 7-phosphate + D-Glyceraldehyde 3-phosphate. Reaction R01641 (ATTO_00940, ATTO_00950), as in step 3 of module M00007.
7) Sedoheptulose 7-phosphate + D-Glyceraldehyde 3-phosphate <=> D-Erythrose 4-phosphate + D-Fructose 6-phosphate. Reaction R08575 (tal), as in step 2 of module M00007.
8) D-Erythrose 4-phosphate + D-Xylulose 5-phosphate <=> D-Fructose 6-phosphate + D-Glyceraldehyde 3-phosphate. Reaction R01067 (ATTO_00940, ATTO_00950), as in step 1 of module M00007.
9) D-Fructose 6-phosphate <=> alpha-D-Glucose 6-phosphate. alpha-D-Glucose 6-phosphate <=> D-Fructose 6-phosphate (R13199, EC 5.3.1.9). Catalysed by glucose-6-phosphate isomerase: pgi (ATTO_00770).
10) alpha-D-Glucose 6-phosphate <=> beta-D-Glucose 6-phosphate (R02739, EC 5.3.1.9). Catalysed by glucose-6-phosphate isomerase: pgi.

## Formaldehyde assimilation, ribulose monophosphate pathway (module M00345, partly present)
1) D-Ribulose 5-phosphate + Formaldehyde <=> D-arabino-Hex-3-ulose 6-phosphate. Reaction R05338. No gene is listed for this step.
2) D-arabino-Hex-3-ulose 6-phosphate <=> D-Fructose 6-phosphate. Reaction R05339. No gene is listed for this step.
3) D-Fructose 6-phosphate => D-Fructose 1,6-bisphosphate. ATP + D-Fructose 6-phosphate <=> ADP + D-Fructose 1,6-bisphosphate (R00756, EC 2.7.1.11). Catalysed by ATP-dependent phosphofructokinase / diphosphate-dependent phosphofructokinase: pfp (ATTO_15750), pfkA3 (ATTO_16420).
4) D-Fructose 1,6-bisphosphate <=> D-Glyceraldehyde 3-phosphate. D-Fructose 1,6-bisphosphate <=> Glycerone phosphate + D-Glyceraldehyde 3-phosphate (R01068, EC 4.1.2.13). Catalysed by fructose-bisphosphate aldolase, class II: ATTO_13640.

## Further reactions
2-Dehydro-3-deoxy-6-phospho-D-gluconate <=> D-Glyceraldehyde 3-phosphate + Pyruvate (R05605, EC 4.1.2.14). Catalysed by 2-dehydro-3-deoxyphosphogluconate aldolase / (4S)-4-hydroxy-2-oxoglutarate aldolase: ATTO_00830.
D-Ribose 5-phosphate <=> 5-Phospho-alpha-D-ribose 1-diphosphate. ATP + D-Ribose 5-phosphate <=> AMP + 5-Phospho-alpha-D-ribose 1-diphosphate (R01049, EC 2.7.6.1). Catalysed by ribose-phosphate pyrophosphokinase: prs (ATTO_05360).
2-Dehydro-3-deoxy-D-gluconate => 2-Dehydro-3-deoxy-6-phospho-D-gluconate. ATP + 2-Dehydro-3-deoxy-D-gluconate <=> ADP + 2-Dehydro-3-deoxy-6-phospho-D-gluconate (R01541, EC 2.7.1.45). Catalysed by 2-dehydro-3-deoxygluconokinase: kdgK (ATTO_00840).
D-Fructose 6-phosphate <=> D-Fructose 1,6-bisphosphate. Diphosphate + D-Fructose 6-phosphate <=> Orthophosphate + D-Fructose 1,6-bisphosphate (R00764, EC 2.7.1.90). Catalysed by ATP-dependent phosphofructokinase / diphosphate-dependent phosphofructokinase: pfp, pfkA3.
D-Fructose 1,6-bisphosphate => D-Fructose 6-phosphate. D-Fructose 1,6-bisphosphate + H2O <=> D-Fructose 6-phosphate + Orthophosphate (R00762, EC 3.1.3.11). Catalysed by fructose-1,6-bisphosphatase III: fbp (ATTO_07540).
alpha-D-Glucose 6-phosphate <=> beta-D-Fructose 6-phosphate (R02740, EC 5.3.1.9). Catalysed by glucose-6-phosphate isomerase: pgi.
D-Ribose <=> D-Ribose 5-phosphate. ATP + D-Ribose <=> ADP + D-Ribose 5-phosphate (R01051, EC 2.7.1.15). Catalysed by ribokinase: rbsK (ATTO_15590).
alpha-D-Ribose 1-phosphate <=> D-Ribose 5-phosphate (R01057, EC 5.4.2.2). Catalysed by phosphoglucomutase: ATTO_06350.
2-Deoxy-D-ribose 5-phosphate <=> D-Glyceraldehyde 3-phosphate. 2-Deoxy-D-ribose 5-phosphate <=> D-Glyceraldehyde 3-phosphate + Acetaldehyde (R01066, EC 4.1.2.4). Catalysed by deoxyribose-phosphate aldolase: deoC_1 (ATTO_00960), deoC_2 (ATTO_01550).
Deoxyribose <=> 2-Deoxy-D-ribose 5-phosphate. 2-Deoxy-D-ribose 5-phosphate + ADP <=> Deoxyribose + ATP (R02750, EC 2.7.1.15). Catalysed by ribokinase: rbsK.

## Modules complete in this genome
PRPP biosynthesis, ribose-5P => PRPP (M00005)
Pentose phosphate pathway, non-oxidative phase, fructose-6P => ribose-5P (M00007)
